EMBL GEMs Alteromonas lipolytica JW12: Cofactor and Prosthetic Group Biosynthesis
Organism: Alteromonas lipolytica JW12
134 reactions and 133 genes.
The model file names no subsystems; reactions are grouped by the subsystem or pathway that their identifiers have in BiGG, VMH, KEGG or MetaCyc, so a group may be only a fragment of its pathway.

1. 4-amino-4-deoxychorismate synthase (ADCS), EC 2.6.1.85
   Chorismate + L-Glutamine -> 4-amino-4-deoxychorismate + L-Glutamate  (cytosol)
   Genes: WP_070176051.1 and WP_070177604.1

2. 4-aminobenzoate synthase (ADCL), EC 4.1.3.38
   4-amino-4-deoxychorismate -> 4-Aminobenzoate + H+ + Pyruvate  (cytosol)
   Genes: WP_070175053.1 or WP_083271561.1

3. Dihydropteroate synthase (DHPS2), EC 2.5.1.15
   4-Aminobenzoate + 6-hydroxymethyl-dihydropterin pyrophosphate -> Dihydropteroate + Diphosphate  (cytosol)
   Genes: WP_070175958.1

4. Dihydrofolate synthase (DHFS), EC 6.3.2.17
   ATP + Dihydropteroate + L-Glutamate -> ADP + 7,8-Dihydrofolate + H+ + Phosphate  (cytosol)
   Genes: WP_070175684.1

5. Dihydrofolate reductase (DHFR), EC 1.5.1.3
   7,8-Dihydrofolate + H+ + NADPH <-> NADP+ + 5,6,7,8-Tetrahydrofolate  (cytosol)
   Genes: WP_070176394.1 or WP_070178482.1

6. 1-deoxy-D-xylulose 5-phosphate synthase (DXPS), EC 2.2.1.7
   Glyceraldehyde 3-phosphate + H+ + Pyruvate -> CO2 + 1-deoxy-D-xylulose 5-phosphate  (cytosol)
   Genes: WP_070178021.1

7. 1-deoxy-D-xylulose reductoisomerase (DXPRIi), EC 1.1.1.267
   1-deoxy-D-xylulose 5-phosphate + H+ + NADPH -> 2-C-methyl-D-erythritol 4-phosphate + NADP+  (cytosol)
   Genes: WP_070177164.1

8. 2-C-methyl-D-erythritol 4-phosphate cytidylyltransferase (MEPCT), EC 2.7.7.60
   2-C-methyl-D-erythritol 4-phosphate + CTP + H+ -> 4-(cytidine 5'-diphospho)-2-C-methyl-D-erythritol + Diphosphate  (cytosol)
   Genes: WP_070176386.1

9. 4-(cytidine 5'-diphospho)-2-C-methyl-D-erythritol kinase (CDPMEK), EC 2.7.1.148
   4-(cytidine 5'-diphospho)-2-C-methyl-D-erythritol + ATP -> 2-phospho-4-(cytidine 5'-diphospho)-2-C-methyl-D-erythritol + ADP + H+  (cytosol)
   Genes: WP_070175604.1

10. 2-C-methyl-D-erythritol 2,4-cyclodiphosphate synthase (MECDPS), EC 4.6.1.12
   2-phospho-4-(cytidine 5'-diphospho)-2-C-methyl-D-erythritol -> 2-C-methyl-D-erythritol 2,4-cyclodiphosphate + CMP  (cytosol)
   Genes: WP_070176387.1

11. 2C-methyl-D-erythritol 2,4 cyclodiphosphate dehydratase (MECDPDH2)
   2-C-methyl-D-erythritol 2,4-cyclodiphosphate + NADH -> 1-hydroxy-2-methyl-2-(E)-butenyl 4-diphosphate + H2O + NAD+  (cytosol)
   Genes: WP_070175239.1 or WP_070178350.1

12. 1-hydroxy-2-methyl-2-(E)-butenyl 4-diphosphate reductase (dmpp) (DMPPS), EC 1.17.1.2
   H+ + 1-hydroxy-2-methyl-2-(E)-butenyl 4-diphosphate + NADH -> Dimethylallyl diphosphate + H2O + NAD+  (cytosol)
   Genes: WP_070176180.1 or WP_070178060.1

13. Dimethylallyltranstransferase (DMATT), EC 2.5.1.1
   Dimethylallyl diphosphate + Isopentenyl diphosphate -> Geranyl diphosphate + Diphosphate  (cytosol)
   Genes: WP_070178020.1

14. Geranyltranstransferase (GRTT), EC 2.5.1.10
   Geranyl diphosphate + Isopentenyl diphosphate -> Farnesyl diphosphate + Diphosphate  (cytosol)
   Genes: WP_070178020.1

15. Heme O synthase (HEMEOS), EC 2.5.1.-
   Farnesyl diphosphate + H2O + Protoheme -> Heme O + Diphosphate  (cytosol)
   Genes: WP_070177364.1 or WP_070177420.1

16. Octaprenyl pyrophosphate synthase (OCTDPS), EC 2.5.1.90
   Farnesyl diphosphate + 5 Isopentenyl diphosphate -> All-trans-Octaprenyl diphosphate + 5 Diphosphate  (cytosol)
   Genes: WP_070176398.1

17. 1,4-dihydroxy-2-naphthoate octaprenyltransferase (DHNAOT)
   1,4-Dihydroxy-2-naphthoate + All-trans-Octaprenyl diphosphate -> 2-Demethylmenaquinone 8 + CO2 + H+ + Diphosphate  (cytosol)

18. S-adenosylmethione:2-demethylmenaquinone methyltransferase (AMMQT8_2)
   2-Demethylmenaquinone 8 + S-Adenosyl-L-methionine -> S-Adenosyl-L-homocysteine + H+ + Menaquinone 8  (cytosol)
   Genes: WP_070174705.1 or WP_070174788.1 or WP_070176600.1

19. L-aspartate oxidase (ASPO4)
   L-Aspartate + Menaquinone 8 -> H+ + Iminoaspartate + Menaquinol 8  (cytosol)
   Genes: WP_070178047.1

20. Quinolinate synthase (QULNS), EC 2.5.1.72
   Dihydroxyacetone phosphate + Iminoaspartate -> 2 H2O + Phosphate + Quinolinate  (cytosol)
   Genes: WP_070174903.1

21. Nicotinate-nucleotide diphosphorylase (carboxylating) (NNDPR), EC 2.4.2.19
   2 H+ + 5-Phospho-alpha-D-ribose 1-diphosphate + Quinolinate -> CO2 + Nicotinate D-ribonucleotide + Diphosphate  (cytosol)
   Genes: WP_070176871.1

22. Hydroxybenzoate octaprenyltransferase (HBZOPT), EC 2.5.1.39
   4-Hydroxybenzoate + All-trans-Octaprenyl diphosphate -> 3-Octaprenyl-4-hydroxybenzoate + Diphosphate  (cytosol)
   Genes: WP_083271603.1

23. Octaprenyl-hydroxybenzoate decarboxylase (OPHBDC), EC 4.1.1.98
   3-Octaprenyl-4-hydroxybenzoate + H+ -> 2-Octaprenylphenol + CO2  (cytosol)
   Genes: WP_070176611.1

24. 2-Octaprenylphenol hydroxylase (OPHHX)
   2-Octaprenylphenol + 0.5 O2 -> 2-Octaprenyl-6-hydroxyphenol  (cytosol)
   Genes: WP_070176602.1

25. Undecaprenyl diphosphate synthase (UDCPDPS), EC 2.5.1, 2.5.1.31, 2.5.1.
   Farnesyl diphosphate + 8 Isopentenyl diphosphate -> 8 Diphosphate + Undecaprenyl diphosphate  (cytosol)
   Genes: WP_070177162.1

26. 1-hydroxy-2-methyl-2-(E)-butenyl 4-diphosphate reductase (ipdp) (IPDPS), EC 1.17.1.2
   H+ + 1-hydroxy-2-methyl-2-(E)-butenyl 4-diphosphate + NADH -> H2O + Isopentenyl diphosphate + NAD+  (cytosol)
   Genes: WP_070176180.1 or WP_070178060.1

27. 2C-methyl-D-erythritol 2,4 cyclodiphosphate dehydratase (MECDPDH5)
   2-C-methyl-D-erythritol 2,4-cyclodiphosphate + 2 Flavodoxin reduced + H+ -> 2 Flavodoxin semi oxidized + 1-hydroxy-2-methyl-2-(E)-butenyl 4-diphosphate + H2O  (cytosol)
   Genes: (WP_070175105.1 and WP_070178350.1) or (WP_070177895.1 and WP_070178350.1)

28. Pyridoxine 5'-phosphate synthase (PDX5PS)
   1-deoxy-D-xylulose 5-phosphate + NAD+ + O-Phospho-4-hydroxy-L-threonine -> CO2 + H+ + 2 H2O + NADH + Pyridoxine 5'-phosphate + Phosphate  (cytosol)
   Genes: WP_070176688.1 and WP_070176694.1

29. Pyridoxine 5'-phosphate oxidase (PDX5POi), EC 1.4.3.5
   O2 + Pyridoxine 5'-phosphate -> Hydrogen peroxide + Pyridoxal 5'-phosphate  (cytosol)
   Genes: WP_070175058.1 or WP_070178039.1 or WP_070178591.1

30. D-alanine transaminase (ALATA_D2)
   D-Alanine + Pyridoxal 5'-phosphate -> Pyridoxamine 5'-phosphate + Pyruvate  (cytosol)
   Genes: WP_070178031.1

31. Pyridoxamine 5'-phosphate oxidase (PYAM5PO), EC 1.4.3.5
   H2O + O2 + Pyridoxamine 5'-phosphate -> Hydrogen peroxide + Ammonium + Pyridoxal 5'-phosphate  (cytosol)
   Genes: WP_070175058.1 or WP_070178039.1 or WP_070178591.1

32. Alanine transaminase (ALATA_L2)
   L-Alanine + Pyridoxal 5'-phosphate -> Pyridoxamine 5'-phosphate + Pyruvate  (cytosol)
   Genes: WP_070178031.1

33. Thiazole phosphate synthesis (THZPSN)
   ATP + L-Cysteine + 1-deoxy-D-xylulose 5-phosphate + L-Tyrosine -> 4-Methyl-5-(2-phosphoethyl)-thiazole + L-Alanine + AMP + CO2 + H+ + H2O + Diphosphate + 4-Hydroxy-benzyl alcohol  (cytosol)
   Genes: WP_070178024.1

34. Thiamine-phosphate diphosphorylase (TMPPP), EC 2.5.1.3
   2-Methyl-4-amino-5-hydroxymethylpyrimidine diphosphate + 4-Methyl-5-(2-phosphoethyl)-thiazole + H+ -> Diphosphate + Thiamin monophosphate  (cytosol)

35. Thiamine-phosphate kinase (TMPK), EC 2.7.4.16
   ATP + Thiamin monophosphate -> ADP + Thiamine diphosphate  (cytosol)
   Genes: WP_070178024.1

36. Gamma-glutamylcysteine synthetase (GLUCYS), EC 6.3.2.2
   ATP + L-Cysteine + L-Glutamate -> ADP + Gamma-L-Glutamyl-L-cysteine + H+ + Phosphate  (cytosol)
   Genes: WP_070174781.1

37. Glutathione synthetase (GTHS), EC 6.3.2.3
   ATP + Gamma-L-Glutamyl-L-cysteine + Glycine -> ADP + Reduced glutathione + H+ + Phosphate  (cytosol)
   Genes: WP_070178198.1

38. Formaldehyde glutathione ligase (spontaneous) (FALGTHLs), EC 4.4.1.22
   Formaldehyde + Reduced glutathione <-> Hydroxymethylglutathione  (cytosol)
   Genes: none (spontaneous)

39. Formaldehyde dehydrogenase (FALDH2), EC 1.1.1, 1.1.1.284
   Hydroxymethylglutathione + NAD+ <-> S-Formylglutathione + H+ + NADH  (cytosol)
   Genes: WP_070175523.1 or WP_070177671.1

40. S-Formylglutathione hydralase (SFGTHi), EC 3.1.2.12
   S-Formylglutathione + H2O -> Formate + Reduced glutathione + H+  (cytosol)
   Genes: WP_070177670.1

41. Glutathione oxidoreductase (GTHOr), EC 1.8.1.7
   Oxidized glutathione + H+ + NADPH <-> 2 Reduced glutathione + NADP+  (cytosol)
   Genes: WP_070176589.1

42. Glutamyl-tRNA synthetase (GLUTRS), EC 6.1.1.24
   ATP + L-Glutamate + TRNA (Glu) -> AMP + L-Glutamyl-tRNA(Glu) + Diphosphate  (cytosol)
   Genes: WP_070174722.1 or WP_070176485.1

43. Glutamyl-tRNA reductase (GLUTRR), EC 1.2.1.70
   L-Glutamyl-tRNA(Glu) + H+ + NADPH -> L-Glutamate 1-semialdehyde + NADP+ + TRNA (Glu)  (cytosol)
   Genes: WP_070175606.1

44. Glutamate-1-semialdehyde aminotransferase (G1SAT), EC 5.4.3.8
   L-Glutamate 1-semialdehyde <-> 5-Amino-4-oxopentanoate  (cytosol)
   Genes: WP_070177592.1

45. Porphobilinogen synthase (PPBNGS), EC 4.2.1.24
   2 5-Amino-4-oxopentanoate -> H+ + 2 H2O + Porphobilinogen  (cytosol)
   Genes: WP_070178396.1

46. Hydroxymethylbilane synthase (HMBS), EC 4.3.1.8
   H2O + 4 Porphobilinogen -> Hydroxymethylbilane + 4 Ammonium  (cytosol)
   Genes: WP_083271576.1

47. Uroporphyrinogen-III synthase (UPP3S), EC 4.2.1.75
   Hydroxymethylbilane -> H2O + Uroporphyrinogen III  (cytosol)
   Genes: WP_070175260.1

48. Uroporphyrinogen methyltransferase (UPP3MT), EC 2.1.1.107
   2 S-Adenosyl-L-methionine + Uroporphyrinogen III -> 2 S-Adenosyl-L-homocysteine + Dihydrosirohydrochlorin + H+  (cytosol)
   Genes: WP_070175259.1 or WP_070176364.1 or WP_083271494.1

49. Sirohydrochlorin dehydrogenase (NAD) (SHCHD2), EC 1.3.1.76
   Dihydrosirohydrochlorin + NAD+ -> H+ + NADH + Sirohydrochlorin  (cytosol)
   Genes: WP_070176364.1 or WP_083271494.1

50. Sirohydrochlorin ferrochelatase (SHCHF), EC 4.99.1.4
   Fe2+ + Sirohydrochlorin -> 3 H+ + Siroheme  (cytosol)
   Genes: WP_070176364.1 or WP_083271494.1

51. Uroporphyrinogen decarboxylase (uroporphyrinogen III) (UPPDC1), EC 4.1.1.37
   4 H+ + Uroporphyrinogen III -> 4 CO2 + Coproporphyrinogen III  (cytosol)
   Genes: WP_070178593.1

52. Coproporphyrinogen oxidase (O2 required) (CPPPGO), EC 1.3.3.3
   Coproporphyrinogen III + 2 H+ + O2 -> 2 CO2 + 2 H2O + Protoporphyrinogen IX  (cytosol)
   Genes: WP_070177224.1

53. Protoporphyrinogen oxidase (aerobic) (PPPGO), EC 1.3.3.4
   1.5 O2 + Protoporphyrinogen IX -> 3 H2O + Protoporphyrin  (cytosol)
   Genes: WP_070176254.1 or WP_070178275.1

54. Ferrochelatase (FCLT), EC 4.99.1.1
   Fe2+ + Protoporphyrin -> 2 H+ + Protoheme  (cytosol)
   Genes: WP_070178494.1

55. Oxygen Independent coproporphyrinogen-III oxidase (CPPPGO2), EC 1.3.99.22
   2 S-Adenosyl-L-methionine + Coproporphyrinogen III -> 2 CO2 + 2 5'-Deoxyadenosine + 2 L-Methionine + Protoporphyrinogen IX  (cytosol)
   Genes: WP_070175815.1 or WP_070178152.1

56. 5'-deoxyadenosine nuclosidase (5DOAN)
   5'-Deoxyadenosine + H2O -> 5'-deoxyribose + Adenine  (cytosol)
   Genes: WP_070178259.1

57. O-Phospho-4-hydroxy-L-threonine:2-oxoglutarate aminotransferase (OHPBAT), EC 2.6.1.52
   L-Glutamate + 2-Oxo-3-hydroxy-4-phosphobutanoate <-> 2-Oxoglutarate + O-Phospho-4-hydroxy-L-threonine  (cytosol)
   Genes: WP_070176182.1

58. 4-Hydroxy-L-threonine synthase (4HTHRS), EC 4.2.3.1
   H2O + O-Phospho-4-hydroxy-L-threonine -> 4-Hydroxy-L-threonine + Phosphate  (cytosol)
   Genes: WP_070178217.1

59. 4-Hydroxy-L-threonine kinase (4HTHRK), EC 2.7.1
   4-Hydroxy-L-threonine + ATP -> ADP + H+ + O-Phospho-4-hydroxy-L-threonine  (cytosol)
   Genes: WP_070178218.1

60. S-adenosylmethione:2-demthylmenaquinole methyltransferase (menaquinone 8) (AMMQLT8), EC 2.1.1.163
   2-Demethylmenaquinol 8 + S-Adenosyl-L-methionine -> S-Adenosyl-L-homocysteine + H+ + Menaquinol 8  (cytosol)
   Genes: WP_070176600.1

61. 4-amino-2-methyl-5-phosphomethylpyrimidine synthetase (AMPMS)
   5-amino-1-(5-phospho-D-ribosyl)imidazole + H2O -> 4-Amino-2-methyl-5-phosphomethylpyrimidine + 2 Formate + 4 H+  (cytosol)

62. Phosphomethylpyrimidine kinase (PMPK), EC 2.7.4.7
   4-Amino-2-methyl-5-phosphomethylpyrimidine + ATP -> 2-Methyl-4-amino-5-hydroxymethylpyrimidine diphosphate + ADP  (cytosol)

63. Aspartate 1-decarboxylase (ASP1DC), EC 4.1.1.15
   L-Aspartate + H+ -> Beta-Alanine + CO2  (cytosol)
   Genes: WP_070174740.1

64. Pantothenate synthase (PANTS), EC 6.3.2.1
   Beta-Alanine + ATP + (R)-Pantoate -> AMP + H+ + (R)-Pantothenate + Diphosphate  (cytosol)
   Genes: WP_070174739.1

65. Pantothenate kinase (PNTK), EC 2.7.1.33
   ATP + (R)-Pantothenate -> D-4'-Phosphopantothenate + ADP + H+  (cytosol)
   Genes: WP_070178446.1

66. Phosphopantothenate-cysteine ligase (PPNCL2), EC 6.3.2.5
   D-4'-Phosphopantothenate + CTP + L-Cysteine -> N-((R)-4-Phosphopantothenoyl)-L-cysteine + CMP + H+ + Diphosphate  (cytosol)
   Genes: WP_070175144.1

67. Phosphopantothenoylcysteine decarboxylase (PPCDC), EC 4.1.1.36
   N-((R)-4-Phosphopantothenoyl)-L-cysteine + H+ -> CO2 + Pantetheine 4'-phosphate  (cytosol)
   Genes: WP_070175144.1

68. Pantetheine-phosphate adenylyltransferase (PTPATi), EC 2.7.7.3
   ATP + H+ + Pantetheine 4'-phosphate -> Dephospho-CoA + Diphosphate  (cytosol)
   Genes: WP_070175152.1

69. Dephospho-CoA kinase (DPCOAK), EC 2.7.1.24
   ATP + Dephospho-CoA -> ADP + CoA + H+  (cytosol)
   Genes: WP_070176867.1

70. L-aspartate oxidase (ASPO3)
   L-Aspartate + Ubiquinone-8 -> H+ + Iminoaspartate + Ubiquinol-8  (cytosol)
   Genes: WP_070178047.1

71. L-aspartate oxidase (ASPO5), EC 1.5.99
   L-Aspartate + Fumarate -> H+ + Iminoaspartate + Succinate  (cytosol)
   Genes: WP_070178047.1

72. L-aspartate oxidase (ASPO6), EC 1.4.3.16
   L-Aspartate + O2 -> H+ + Hydrogen peroxide + Iminoaspartate  (cytosol)
   Genes: WP_070178047.1

73. Biotin synthase (ala-L producing) (BTS2)
   L-Cysteine + Dethiobiotin -> L-Alanine + Biotin + 2 H+  (cytosol)
   Genes: WP_070176497.1

74. Biotin synthase (BTS3r), EC 2.8.1.6
   Dethiobiotin + 2 Sulfur <-> Biotin + Hydrogen sulfide  (cytosol)

75. Biotin synthase (BTS4), EC 2.8.1.6
   S-Adenosyl-L-methionine + Dethiobiotin + Sulfur -> Biotin + 5'-Deoxyadenosine + H+ + L-Methionine  (cytosol)
   Genes: WP_070176497.1

76. Chorismate pyruvate lyase (CHRPL), EC 4.1.3.40
   Chorismate -> 4-Hydroxybenzoate + Pyruvate  (cytosol)
   Genes: WP_070176404.1

77. Cyclic pyranopterin monophosphate synthase (CPMPS), EC 4.1.99.18
   GTP + H2O -> Cyclic pyranopterin monophosphate + Diphosphate  (cytosol)
   Genes: WP_070175805.1 and WP_070176487.1

78. Molybdopterin synthase (MPTS)
   Cyclic pyranopterin monophosphate + Cu2+ + 2 MoaD Protein with thiocarboxylate -> 5 H+ + 2 MoaD Protein with carboxylate + Molybdopterin  (cytosol)
   Genes: WP_070175806.1 and WP_070175807.1

79. Molybdopterin synthase sulfurylase (MPTSS)
   ATP + H+ + MoaD Protein with carboxylate -> MoaD Protein with bound AMP + Diphosphate  (cytosol)
   Genes: WP_070176268.1

80. MoaD sulfuration (nadh, assumed) (MOADSUx)
   IscS with bound sulfur + MoaD Protein with bound AMP + NADH -> AMP + IscS sulfur acceptor protein + MoaD Protein with thiocarboxylate + NAD+  (cytosol)
   Genes: WP_070175806.1 and WP_070178106.1

81. ISC Cysteine desulfuration (ICYSDS)
   L-Cysteine + IscS sulfur acceptor protein -> L-Alanine + IscS with bound sulfur  (cytosol)
   Genes: WP_070178106.1

82. Molybdopterin adenylyltransferase (MPTAT), EC 2.7.7.75
   ATP + H+ + Molybdopterin -> Adenylated molybdopterin + Diphosphate  (cytosol)
   Genes: WP_070175804.1

83. Bis-molybdenum cofactor synthase (BMOCOS)
   Molybdenum cofactor + Adenylated molybdopterin -> AMP + Bis-molybdenum cofactor + Cu2+  (cytosol)
   Genes: WP_070176223.1

84. Bis-molybdopterin guanine dinucleotide synthase (single GDP) (BMOGDS1)
   Bis-molybdenum cofactor + GTP + H+ -> Bis-molybdopterin mono-guanine dinucleotide + Diphosphate  (cytosol)

85. Bis-molybdopterin guanine dinucleotide synthase (BMOGDS2)
   Bis-molybdopterin mono-guanine dinucleotide + GTP + H+ -> Bis-molybdopterin guanine dinucleotide + Diphosphate  (cytosol)

86. Molybdenum cofactor synthase (MOCOS)
   2 H+ + Molybdate + Adenylated molybdopterin -> AMP + Cu2+ + H2O + Molybdenum cofactor  (cytosol)
   Genes: WP_070176223.1

87. 3,4-Dihydroxy-2-butanone-4-phosphate synthase (DB4PS), EC 4.1.99.12
   D-Ribulose 5-phosphate -> 3,4-dihydroxy-2-butanone 4-phosphate + Formate + H+  (cytosol)
   Genes: WP_070178027.1

88. Riboflavin synthase (RBFSa), EC 2.5.1.78
   4-(1-D-Ribitylamino)-5-aminouracil + 3,4-dihydroxy-2-butanone 4-phosphate -> 6,7-Dimethyl-8-(1-D-ribityl)lumazine + 2 H2O + Phosphate  (cytosol)
   Genes: WP_070178026.1

89. Riboflavin synthase (RBFSb), EC 2.5.1.9
   2 6,7-Dimethyl-8-(1-D-ribityl)lumazine -> 4-(1-D-Ribitylamino)-5-aminouracil + Riboflavin  (cytosol)
   Genes: WP_070178026.1 or WP_070178028.1

90. Flavin reductase (FLVR), EC 1.5.1.41
   H+ + NADPH + Riboflavin -> NADP+ + Reduced riboflavin  (cytosol)
   Genes: WP_070176610.1 or (WP_070177923.1 and WP_070177924.1)

91. Flavin reductase (NAD) (FLVRx), EC 1.5.1.41
   H+ + NADH + Riboflavin -> NAD+ + Reduced riboflavin  (cytosol)
   Genes: WP_070176610.1

92. Riboflavin kinase (RBFK), EC 2.7.1.26
   ATP + Riboflavin -> ADP + FMN + H+  (cytosol)
   Genes: WP_070178346.1

93. FMN adenylyltransferase (FMNAT), EC 2.7.7.2
   ATP + FMN + H+ -> FAD + Diphosphate  (cytosol)
   Genes: WP_070178346.1

94. FMN reductase (FMNRx), EC 1.5.1.42
   FMN + H+ + NADH -> Reduced FMN + NAD+  (cytosol)
   Genes: WP_070174775.1 or WP_070176610.1 or WP_070177296.1

95. FMN reductase (FMNRx2), EC 1.5.1.39
   FMN + H+ + NADPH -> Reduced FMN + NADP+  (cytosol)
   Genes: WP_070174775.1 or WP_070176610.1 or (WP_070177923.1 and WP_070177924.1)

96. Erythrose 4-phosphate dehydrogenase (E4PD), EC 1.2.1.72
   D-Erythrose 4-phosphate + H2O + NAD+ <-> 4-Phospho-D-erythronate + 2 H+ + NADH  (cytosol)
   Genes: WP_070175923.1 or WP_070176758.1

97. Erythronate 4-phosphate (4per) dehydrogenase (PERD), EC 1.1.1.290
   4-Phospho-D-erythronate + NAD+ <-> H+ + NADH + 2-Oxo-3-hydroxy-4-phosphobutanoate  (cytosol)
   Genes: WP_070175674.1

98. FAD reductase (FADRx), EC 1.5.1.45
   FAD + H+ + NADH -> FADH2 + NAD+  (cytosol)
   Genes: WP_070176610.1

99. FAD reductase (FADRx2), EC 1.5.1.45
   FAD + H+ + NADPH -> FADH2 + NADP+  (cytosol)
   Genes: WP_070177923.1 and WP_070177924.1

100. Fe(III) reduction (FE3Ri)
   FADH2 + 2 Fe3+ -> FAD + 2 Fe2+ + 2 H+  (cytosol)
   Genes: WP_070176610.1

101. SUF [2Fe-2S] Synthesis II (S2FE2SS2)
   ATP + FADH2 + 2 Fe2+ + H2O + SufBCD with bound [2Fe-2S] cluster + 2 SufSE with bound sulfur -> ADP + FAD + 7 H+ + Phosphate + SufBCD with two bound [2Fe-2S] clusters + 2 SufSE sulfur acceptor complex  (cytosol)

102. SUF [4Fe-4S] Reduction (S4FE4SR)
   FADH2 + 2 H+ + SufBCD with two bound [2Fe-2S] clusters -> FAD + SufBCD with bound [4Fe-4S] cluster  (cytosol)
   Genes: WP_070178103.1 and WP_070178104.1 and WP_070178105.1

103. SUF [4Fe-4S] Transfer (S4FE4ST)
   4 H+ + SufBCD with bound [4Fe-4S] cluster -> [4Fe-4S] iron-sulfur cluster + SufBCD scaffold complex  (cytosol)
   Genes: WP_070178101.1 and WP_070178103.1 and WP_070178104.1 and WP_070178105.1

104. Lipoate synthase (LIPOS)
   [4Fe-4S] iron-sulfur cluster + 2 S-Adenosyl-L-methionine + H+ + NAD+ + Octanoate (protein bound) -> [2Fe-2S] iron-sulfur cluster + 2 5'-Deoxyadenosine + 2 Fe2+ + Lipoate (protein bound) + 2 L-Methionine + NADH  (cytosol)
   Genes: WP_070175942.1

105. Biotin synthase (BTS5)
   [2Fe-2S] iron-sulfur cluster + S-Adenosyl-L-methionine + Dethiobiotin -> [2Fe-1S] desulfurated iron-sulfur cluster + Biotin + 5'-Deoxyadenosine + H+ + L-Methionine  (cytosol)
   Genes: WP_070176497.1

106. SUF [2Fe-2S] regeneration (S2FE2SR)
   [2Fe-1S] desulfurated iron-sulfur cluster + ATP + H2O + SufBCD scaffold complex + SufSE with bound sulfur -> ADP + 5 H+ + Phosphate + SufBCD with bound [2Fe-2S] cluster + SufSE sulfur acceptor complex  (cytosol)
   Genes: WP_070178099.1 and WP_070178102.1 and WP_070178103.1 and WP_070178104.1 and WP_070178105.1

107. SUF [2Fe-2S] Transfer (S2FE2ST)
   4 H+ + SufBCD with bound [2Fe-2S] cluster -> [2Fe-2S] iron-sulfur cluster + SufBCD scaffold complex  (cytosol)
   Genes: WP_070178101.1 and WP_070178103.1 and WP_070178104.1 and WP_070178105.1

108. SUF Cysteine desulfuration (SCYSDS)
   L-Cysteine + SufSE sulfur acceptor complex -> L-Alanine + SufSE with bound sulfur  (cytosol)
   Genes: WP_070178099.1 and WP_070178102.1

109. GDP diphosphokinase (GDPDPK), EC 2.7.6.5
   ATP + GDP -> AMP + H+ + Guanosine 3',5'-bis(diphosphate)  (cytosol)
   Genes: WP_070175263.1 or WP_070176696.1

110. Guanosine-3',5'-bis(diphosphate) 3'-diphosphatase (PPGPPDP), EC 3.1.7.2
   H2O + Guanosine 3',5'-bis(diphosphate) -> GDP + Diphosphate  (cytosol)
   Genes: WP_070175263.1

111. Glutathione hydralase (periplasmic) (GTHRDHpp), EC 3.4.19, 3.4.19.13
   Reduced glutathione + H2O -> Cys-Gly + L-Glutamate  (periplasm)
   Genes: WP_070177664.1

112. GTP cyclohydrolase I (GTPCI), EC 3.5.4.16
   GTP + H2O -> 2-Amino-4-hydroxy-6-(erythro-1,2,3-trihydroxypropyl)dihydropteridine triphosphate + Formate + H+  (cytosol)
   Genes: WP_070178481.1

113. Dihydroneopterin triphosphate pyrophosphatase (DNTPPA), EC 3.6.1.67
   2-Amino-4-hydroxy-6-(erythro-1,2,3-trihydroxypropyl)dihydropteridine triphosphate + H2O -> Dihydroneopterin monophosphate + H+ + Diphosphate  (cytosol)
   Genes: WP_070174893.1 or WP_070176141.1 or WP_070176377.1 or WP_070178352.1 or WP_083271808.1

114. Dihydroneopterin monophosphate dephosphorylase (DNMPPA), EC 3.6.1.-
   Dihydroneopterin monophosphate + H2O -> Dihydroneopterin + Phosphate  (cytosol)
   Genes: WP_070176141.1 or WP_070176377.1 or WP_083271808.1

115. Dihydroneopterin aldolase reversible (DHNPA2r), EC 4.1.2.25
   Dihydroneopterin <-> 6-hydroxymethyl dihydropterin + Glycolaldehyde  (cytosol)

116. 6-hydroxymethyl-dihydropterin pyrophosphokinase (HPPK2), EC 2.7.6.3
   6-hydroxymethyl dihydropterin + ATP -> 6-hydroxymethyl-dihydropterin pyrophosphate + AMP + H+  (cytosol)
   Genes: WP_070174723.1 or WP_070176650.1

117. GTP cyclohydrolase II (25drapp) (GTPCII2), EC 3.5.4.25
   GTP + 3 H2O -> 2,5-Diamino-6-(ribosylamino)-4-(3H)-pyrimidinone 5'-phosphate + Formate + 2 H+ + Diphosphate  (cytosol)
   Genes: WP_070177830.1

118. Diaminohydroxyphosphoribosylaminopryrimidine deaminase (25drapp) (DHPPDA2), EC 3.5.4.26
   2,5-Diamino-6-(ribosylamino)-4-(3H)-pyrimidinone 5'-phosphate + H+ + H2O -> 5-Amino-6-(5'-phosphoribosylamino)uracil + Ammonium  (cytosol)
   Genes: WP_070178029.1

119. 5-amino-6-(5-phosphoribosylamino)uracil reductase (APRAUR), EC 1.1.1.193
   5-Amino-6-(5'-phosphoribosylamino)uracil + H+ + NADPH -> 5-Amino-6-(5'-phosphoribitylamino)uracil + NADP+  (cytosol)
   Genes: WP_070178029.1

120. Pyrimidine phosphatase (PMDPHT), EC 3.1.3.-
   5-Amino-6-(5'-phosphoribitylamino)uracil + H2O -> 4-(1-D-Ribitylamino)-5-aminouracil + Phosphate  (cytosol)
   Genes: WP_070178227.1

121. GTP diphosphokinase (GTPDPK), EC 2.7.6.5
   ATP + GTP -> AMP + Guanosine 3'-diphosphate 5'-triphosphate + H+  (cytosol)
   Genes: WP_070175716.1 or WP_070176696.1

122. Guanosine 3'-diphosphate 5'-triphosphate 3'-diphosphatase (GDPTPDP), EC 3.1.7.2
   Guanosine 3'-diphosphate 5'-triphosphate + H2O -> GTP + Diphosphate  (cytosol)
   Genes: WP_070175263.1

123. Guanosine-5'-triphosphate,3'-diphosphate diphosphatase (GTPDPDP), EC 3.6.1.40
   Guanosine 3'-diphosphate 5'-triphosphate + H2O -> H+ + Phosphate + Guanosine 3',5'-bis(diphosphate)  (cytosol)
   Genes: WP_070176762.1 or WP_070178397.1

124. Hydroxymethylpyrimidine kinase (ATP) (HMPK1), EC 2.7.1.49
   4-Amino-5-hydroxymethyl-2-methylpyrimidine + ATP -> 4-Amino-2-methyl-5-phosphomethylpyrimidine + ADP + H+  (cytosol)
   Genes: WP_070176284.1

125. Lipoyl(octanoyl) transferase (LIPOCT)
   H+ + Octanoyl-ACP (n-C8:0ACP) -> Acyl carrier protein + Octanoate (protein bound)  (cytosol)
   Genes: WP_070175943.1

126. 3-methyl-2-oxobutanoate hydroxymethyltransferase (MOHMT), EC 2.1.2.11
   3-Methyl-2-oxobutanoate + H2O + 5,10-Methylenetetrahydrofolate -> 2-Dehydropantoate + 5,6,7,8-Tetrahydrofolate  (cytosol)
   Genes: WP_070174724.1

127. 2-dehydropantoate 2-reductase (DPR), EC 1.1.1.169
   2-Dehydropantoate + H+ + NADPH -> NADP+ + (R)-Pantoate  (cytosol)
   Genes: WP_070174777.1 or WP_070177668.1 or WP_070177944.1

128. NAD diphosphatase (NADDP), EC 3.6.1.9
   H2O + NAD+ -> AMP + 2 H+ + NMN  (cytosol)
   Genes: WP_070175980.1 or WP_070178594.1

129. Nicotinamide-nucleotide adenylyltransferase (NMNAT), EC 2.7.7.18
   ATP + H+ + NMN -> NAD+ + Diphosphate  (cytosol)
   Genes: WP_070175950.1

130. NAD kinase (NADK), EC 2.7.1.23
   ATP + NAD+ -> ADP + H+ + NADP+  (cytosol)
   Genes: WP_070176540.1

131. NAD synthase (nh3) (NADS1), EC 6.3.1.5
   ATP + Deamino-NAD+ + Ammonium -> AMP + H+ + NAD+ + Diphosphate  (cytosol)
   Genes: WP_070178053.1

132. Nmn hydrolysis (NMNR), EC 3.1.3.5
   H2O + NMN -> Phosphate + N Ribosylnicotinamide C11H15N2O5  (extracellular space)
   Genes: WP_070177924.1

133. Naphthoate synthase (NPHS), EC 4.1.3.36
   O-Succinylbenzoyl-CoA -> CoA + 1,4-Dihydroxy-2-naphthoate  (cytosol)
   Genes: WP_070175033.1 or WP_070175391.1

134. Ribosylnicotinamide kinase (RNMK), EC 2.7.1.22
   ATP + N Ribosylnicotinamide C11H15N2O5 -> ADP + H+ + NMN  (cytosol)
   Genes: WP_070176584.1

Genes: WP_070178218.1, WP_070178217.1, WP_070178259.1, WP_070175053.1, WP_083271561.1, WP_070176051.1, WP_070177604.1, WP_070178031.1, WP_070176600.1, WP_070174705.1, WP_070174788.1, WP_070178029.1, WP_070174740.1, WP_070178047.1, WP_070176223.1, WP_070176497.1, WP_070175604.1, WP_070176404.1, WP_070175805.1, WP_070176487.1, WP_070177224.1, WP_070175815.1, WP_070178152.1, WP_070178027.1, WP_070176394.1, WP_070178482.1, WP_070175684.1, WP_070175958.1, WP_070178020.1, WP_070176180.1, WP_070178060.1, WP_070176141.1, WP_070176377.1, WP_083271808.1, WP_070174893.1, WP_070178352.1, WP_070176867.1, WP_070174777.1, WP_070177668.1, WP_070177944.1, WP_070177164.1, WP_070178021.1, WP_070175923.1, WP_070176758.1, WP_070176610.1, WP_070177923.1, WP_070177924.1, WP_070175523.1, WP_070177671.1, WP_070178494.1, WP_070178346.1, WP_070174775.1, WP_070177296.1, WP_070177592.1, WP_070175263.1, WP_070176696.1, WP_070174781.1, WP_070175606.1, WP_070174722.1, WP_070176485.1, WP_070176589.1, WP_070177664.1, WP_070178198.1, WP_070178481.1, WP_070177830.1, WP_070176762.1, WP_070178397.1, WP_070175716.1, WP_083271603.1, WP_070177364.1, WP_070177420.1, WP_083271576.1, WP_070176284.1, WP_070174723.1, WP_070176650.1, WP_070178106.1, WP_070175943.1, WP_070175942.1, WP_070175239.1, WP_070178350.1, WP_070175105.1, WP_070177895.1, WP_070176387.1, WP_070176386.1, WP_070175806.1, WP_070174724.1, WP_070175804.1, WP_070175807.1, WP_070176268.1, WP_070175980.1, WP_070178594.1, WP_070176540.1, WP_070178053.1, WP_070175950.1, WP_070176871.1, WP_070175033.1, WP_070175391.1, WP_070176398.1, WP_070176182.1, WP_070176611.1, WP_070176602.1, WP_070174739.1, WP_070175058.1, WP_070178039.1, WP_070178591.1, WP_070176688.1, WP_070176694.1, WP_070175674.1, WP_070178227.1, WP_070178446.1, WP_070178396.1, WP_070175144.1, WP_070176254.1, WP_070178275.1, WP_070175152.1, WP_070174903.1, WP_070178026.1, WP_070178028.1, WP_070176584.1, WP_070178099.1, WP_070178102.1, WP_070178103.1, WP_070178104.1, WP_070178105.1, WP_070178101.1, WP_070177670.1, WP_070176364.1, WP_083271494.1, WP_070178024.1, WP_070177162.1, WP_070175259.1, WP_070175260.1, WP_070178593.1